# Other glycan degradation - Thermococcus guaymasensis
KEGG pathway tgy00511
Organism: Thermococcus guaymasensis (Prokaryotes > Archaea > Methanobacteriota > Thermococcus)
Derived from the reference map by orthology, which does not show that the pathway is active here.
Class: Metabolism > Glycan biosynthesis and metabolism

Genes
* X802_02925: beta-galactosidase [K01190; EC 3.2.1.23]
* X802_02965: beta-galactosidase [K01190; EC 3.2.1.23]
* X802_04765: hypothetical protein [K01191; EC 3.2.1.24]
